L-histidine biosynthesis in Campylobacter geochelonis

Class: Amino-acid biosynthesis. Proteins placed by automatic annotation (unreviewed entries).

Sub-pathway: L-histidine from 5-phospho-alpha-D-ribose 1-diphosphate
Step 1 of 9: ATP phosphoribosyltransferase (EC 2.4.2.17). Genes: hisG (ERS672216_00841, A0A128EPH2)
  1-(5-phospho-beta-D-ribosyl)-ATP + diphosphate = 5-phospho-alpha-D-ribose 1-diphosphate + ATP [RHEA:18473]
Step 3 of 9: phosphoribosyl-AMP cyclohydrolase (EC 3.5.4.19); phosphoribosyl-ATP diphosphatase (EC 3.6.1.31). Genes: hisIE (ERS672216_00141, A0A128ECE0)
  1-(5-phospho-beta-D-ribosyl)-5'-AMP + H2O = 1-(5-phospho-beta-D-ribosyl)-5-[(5-phospho-beta-D-ribosylamino)methylideneamino]imidazole-4-carboxamide [RHEA:20049]
  1-(5-phospho-beta-D-ribosyl)-ATP + H2O = 1-(5-phospho-beta-D-ribosyl)-5'-AMP + diphosphate + H(+) [RHEA:22828]
Step 4 of 9: 1-(5-phosphoribosyl)-5-[(5-phosphoribosylamino)methylideneamino]imidazole-4-carboxamide isomerase (EC 5.3.1.16). Genes: hisA (ERS672216_00874, A0A128EDF2)
  1-(5-phospho-beta-D-ribosyl)-5-[(5-phospho-beta-D-ribosylamino)methylideneamino]imidazole-4-carboxamide = 5-[(5-phospho-1-deoxy-D-ribulos-1-ylimino)methylamino]-1-(5-phospho-beta-D-ribosyl)imidazole-4-carboxamide [RHEA:15469]
Step 5 of 9: imidazole glycerol-phosphate synthase (EC 4.3.2.10). Genes: hisF (ERS672216_00279, A0A128EBD6)
  5-[(5-phospho-1-deoxy-D-ribulos-1-ylimino)methylamino]-1-(5-phospho-beta-D-ribosyl)imidazole-4-carboxamide + L-glutamine = D-erythro-1-(imidazol-4-yl)glycerol 3-phosphate + 5-amino-1-(5-phospho-beta-D-ribosyl)imidazole-4-carboxamide + L-glutamate + H(+) [RHEA:24793]
Step 5 of 9: imidazole glycerol-phosphate synthase (EC 4.3.2.10); glutaminase (EC 3.5.1.2). Genes: hisH (ERS672216_00873, A0A128EFR5)
  5-[(5-phospho-1-deoxy-D-ribulos-1-ylimino)methylamino]-1-(5-phospho-beta-D-ribosyl)imidazole-4-carboxamide + L-glutamine = D-erythro-1-(imidazol-4-yl)glycerol 3-phosphate + 5-amino-1-(5-phospho-beta-D-ribosyl)imidazole-4-carboxamide + L-glutamate + H(+) [RHEA:24793]
  L-glutamine + H2O = L-glutamate + NH4(+) [RHEA:15889]
Step 6 of 9: imidazoleglycerol-phosphate dehydratase (EC 4.2.1.19). Genes: hisB (ERS672216_01831, A0A128EKG2)
  D-erythro-1-(imidazol-4-yl)glycerol 3-phosphate = 3-(imidazol-4-yl)-2-oxopropyl phosphate + H2O [RHEA:11040]
Step 7 of 9: histidinol-phosphate transaminase (EC 2.6.1.9). Genes: hisC (ERS672216_00091, A0A128EC11)
  L-histidinol phosphate + 2-oxoglutarate = 3-(imidazol-4-yl)-2-oxopropyl phosphate + L-glutamate [RHEA:23744]
Step 9 of 9: histidinol dehydrogenase (EC 1.1.1.23). Genes: hisD (ERS672216_00817, A0A128EEF6)
  L-histidinol + 2 NAD(+) + H2O = L-histidine + 2 NADH + 3 H(+) [RHEA:20641]
